A KEGG organism pathway
Organism: Lacticaseibacillus parahuelsenbergensis (Prokaryotes > Bacteria > Bacilli > Lacticaseibacillus)
Projected from a reference pathway through KEGG orthologs, so not all of it need apply to this organism.
Only part of this genome's gene assignments is listed here.

## Interactions and regulation (reference wiring, genes placed by orthology)
- LACPH_002220 [agrA] induces expression of LACPH_002220 [agrA].

## Genes
- LACPH_000611: tagatose 1,6-diphosphate aldolase [K01635; EC 4.1.2.40]
- LACPH_002440: tagatose 1,6-diphosphate aldolase [K01635; EC 4.1.2.40]
- LACPH_000268: branched-chain amino acid ABC transporter permease [K01998]
- secA (LACPH_000857): preprotein translocase subunit SecA [K03070; EC 7.4.2.8]
- secA2 (LACPH_001022): preprotein translocase subunit SecA [K03070; EC 7.4.2.8]
- secE (LACPH_002105): preprotein translocase subunit SecE [K03073]
- secG (LACPH_000896): preprotein translocase subunit SecG [K03075]
- secY (LACPH_002330): preprotein translocase subunit SecY [K03076]
- ffh (LACPH_001481): signal recognition particle subunit SRP54 [K03106; EC 3.6.5.4]
- ftsY (LACPH_001485): fused signal recognition particle receptor [K03110]
- yajC (LACPH_000704): preprotein translocase subunit YajC [K03210]
- yajC (LACPH_002570): preprotein translocase subunit YajC [K03210]
- yidC (LACPH_001557): YidC/Oxa1 family membrane protein insertase [K03217]
- yidC (LACPH_002844): YidC/Oxa1 family membrane protein insertase [K03217]
- LACPH_002220: LytTR family DNA-binding domain-containing protein [K07707]
- LACPH_001128: peptide ABC transporter substrate-binding protein [K15580]
- LACPH_001765: peptide ABC transporter substrate-binding protein [K15580]
- LACPH_001886: peptide ABC transporter substrate-binding protein [K15580]
- LACPH_001763: ABC transporter permease [K15582]
- LACPH_001884: ABC transporter permease [K15582]
- LACPH_001761: ABC transporter ATP-binding protein [K15583]

Name of this pathway: Quorum sensing - Lacticaseibacillus parahuelsenbergensis
KEGG pathway lpah02024
Class: Cellular Processes > Cellular community - prokaryotes
